# Steroid degradation - Pseudomonas monsensis
KEGG pathway pmoe00984
Organism: Pseudomonas monsensis (Prokaryotes > Bacteria > other Gammaproteobacteria > Pseudomonas)
Derived from the reference map by orthology, which does not show that the pathway is active here.
Class: Metabolism > Xenobiotics biodegradation and metabolism

Reactions
  Cholesterol => Cholest-4-en-3-one. Cholesterol + Oxygen <=> Cholest-4-en-3-one + Hydrogen peroxide (R01459, EC 1.1.3.6). Catalysed by cholesterol oxidase: HV782_026930.
  3-Hydroxy-9,10-secoandrosta-1,3,5(10)-triene-9,17-dione => 3,4-Dihydroxy-9,10-secoandrosta-1,3,5(10)-triene-9,17-dione. 3-Hydroxy-9,10-secoandrosta-1,3,5(10)-triene-9,17-dione + Reduced FMN + Oxygen <=> 3,4-Dihydroxy-9,10-secoandrosta-1,3,5(10)-triene-9,17-dione + FMN + H2O (R09819, EC 1.14.14.12). Catalysed by 3-hydroxy-9,10-secoandrosta-1,3,5(10)-triene-9,17-dione monooxygenase reductase component: HV782_012735.
  3-[(3aS,4S,5R,7aS)-5-Hydroxy-7a-methyl-1-oxooctahydro-1H-inden-4-yl]-3-oxopropanoyl-CoA => Acetyl-CoA + (3aS,4S,5R,7aS)-5-Hydroxy-7a-methyl-1-oxooctahydro-1H-indene-4-carboxyl-CoA. 3-[(3aS,4S,5R,7aS)-5-Hydroxy-7a-methyl-1-oxooctahydro-1H-inden-4-yl]-3-oxopropanoyl-CoA + CoA <=> (3aS,4S,5R,7aS)-5-Hydroxy-7a-methyl-1-oxooctahydro-1H-indene-4-carboxyl-CoA + Acetyl-CoA (R13479, EC 2.3.1.16). Catalysed by acetyl-CoA acyltransferase: fadA (HV782_019830), HV782_020910.
  9-Carboxy-6-methyl-3,7-dioxononanoyl-CoA => Acetyl-CoA + 7-Carboxy-4-methyl-5-oxoheptanoyl-CoA. 9-Carboxy-6-methyl-3,7-dioxononanoyl-CoA + CoA <=> 7-Carboxy-4-methyl-5-oxoheptanoyl-CoA + Acetyl-CoA (R13483, EC 2.3.1.16). Catalysed by acetyl-CoA acyltransferase: fadA, HV782_020910.
  (25R)-3-Oxocholest-4-en-26-oyl-CoA <=> (25S)-3-Oxocholest-4-en-26-oyl-CoA (R13462, EC 5.1.99.4). Catalysed by alpha-methylacyl-CoA racemase: HV782_021625.
  3,24-Dioxocholest-4-en-26-oyl-CoA => Propanoyl-CoA + 3-Oxochol-4-en-24-oyl-CoA. 3,24-Dioxocholest-4-en-26-oyl-CoA + CoA <=> 3-Oxochol-4-en-24-oyl-CoA + Propanoyl-CoA (R13467, EC 2.3.1.16). Catalysed by acetyl-CoA acyltransferase: fadA, HV782_020910.
  3,22-Dioxochol-4-en-24-oyl-CoA => Acetyl-CoA + 3-Oxopregnene-20-carboxyl-CoA. 3,22-Dioxochol-4-en-24-oyl-CoA + CoA <=> 3-Oxopregnene-20-carboxyl-CoA + Acetyl-CoA (R13471, EC 2.3.1.16). Catalysed by acetyl-CoA acyltransferase: fadA, HV782_020910.

Compounds on the reference map, across all species
Cholesterol; Androstenedione; Testosterone; Cholest-4-en-3-one; 5alpha-Androstane-3,17-dione; Dehydroepiandrosterone; 3,4-Dihydroxy-9,10-secoandrosta-1,3,5(10)-triene-9,17-dione; 3-Hydroxy-5,9,17-trioxo-4,5:9,10-disecoandrosta-1(10),2-dien-4-oate; Epiandrosterone; 2-Hydroxy-cis-hex-2,4-dienoate; 9alpha-Hydroxyandrosta-1,4-diene-3,17-dione; 3-Hydroxy-9,10-secoandrosta-1,3,5(10)-triene-9,17-dione; Androsta-1,4-diene-3,17-dione; 3-[(3aS,4S,7aS)-7a-Methyl-1,5-dioxo-octahydro-1H-inden-4-yl]propanoate; 5-Androstene-3,17-dione; 3-[(3aS,4S,7aS)-7a-Methyl-1,5-dioxo-octahydro-1H-inden-4-yl]propanoyl-CoA; (25R)-3-Oxocholest-4-en-26-oate; Delta4-Dafachronic acid
